Oryzalide A biosynthesis

Organism: Lathyrus sativus
Source: Plant Reactome R-LST-9610720; GO: diterpene phytoalexin biosynthetic process (GO:0051502)

Inferred computationally, by protein orthology, from the curated rice pathway; names of forms and residue numbers follow that pathway's proteins.

Parent pathway: Secondary metabolism

Steps:

1. ent-isokaurene biosynthesis
Inputs: ent-copalyl diphosphate
Outputs: diphosphate + ent-isokaurene
Takes place in: plastid stroma
Catalyst: Homologues of ent-isokaurene synthase, ent-isokaurene synthase activity
Where:
  ent-copalyl diphosphate = 5beta,9alpha,10alpha-labda-8(20),13-dien-15-yl diphosphate
  Homologues of ent-isokaurene synthase = any of gene-LATHSAT_LOCUS4192, gene-LATHSAT_LOCUS4194

Genes (2): gene-LATHSAT_LOCUS4192, gene-LATHSAT_LOCUS4194